MapMan bin: Multi-process regulation > Rop-GTPase regulatory system > GTPase interactive protein kinase (NCRK)
Species: Hordeum vulgare
Database: MapMan bin assignment (PLAZA 5.0)
Identifier: 27.4.6
Parent bin: Multi-process regulation > Rop-GTPase regulatory system

Genes assigned to this bin (1):
- Horvu_MOREX_6H01G035700
